Pentose phosphate pathway in Neolewinella aurantiaca

Class: Carbohydrate degradation. Proteins placed by automatic annotation (unreviewed entries).

Sub-pathway: D-ribulose 5-phosphate from D-glucose 6-phosphate (oxidative stage)
Step 1 of 3: glucose-6-phosphate dehydrogenase (NADP(+)) (EC 1.1.1.49); glucose-6-phosphate dehydrogenase [NAD(P)(+)] (EC 1.1.1.363). Genes: zwf (FUA23_10240, A0A5C7FTK0)
  D-glucose 6-phosphate + NADP(+) = 6-phospho-D-glucono-1,5-lactone + NADPH + H(+) [RHEA:15841]
Step 2 of 3: 6-phosphogluconolactonase (EC 3.1.1.31). Genes: pgl (FUA23_05785, A0A5C7FKX1)
  6-phospho-D-glucono-1,5-lactone + H2O = 6-phospho-D-gluconate + H(+) [RHEA:12556]
Step 3 of 3: phosphogluconate dehydrogenase (NADP(+)-dependent, decarboxylating) (EC 1.1.1.44). Genes: gndA (FUA23_10220, A0A5C7FX96)
  6-phospho-D-gluconate + NADP(+) = D-ribulose 5-phosphate + CO2 + NADPH [RHEA:10116]
